AMP biosynthesis via de novo pathway in Tianweitania sediminis

Class: Purine metabolism. Proteins placed by automatic annotation (unreviewed entries).

Sub-pathway: AMP from IMP
Step 1 of 2: adenylosuccinate synthase (EC 6.3.4.4). Genes: purA (J5Y06_05590, A0A8J7UK90)
  IMP + L-aspartate + GTP = N(6)-(1,2-dicarboxyethyl)-AMP + GDP + phosphate + 2 H(+) [RHEA:15753]
Step 2 of 2: adenylosuccinate lyase (EC 4.3.2.2). Genes: J5Y06_16540 (A0A8J7UKV2)
  (2S)-2-[5-amino-1-(5-phospho-beta-D-ribosyl)imidazole-4-carboxamido]succinate = 5-amino-1-(5-phospho-beta-D-ribosyl)imidazole-4-carboxamide + fumarate [RHEA:23920]
  N(6)-(1,2-dicarboxyethyl)-AMP = fumarate + AMP [RHEA:16853]
